Organism: Caminibacter mediatlanticus TB-2, genome GCF_005843985.1 (Campylobacterota); 2 of 3 orthologous groups of one pathway present.

- ThrB, Homoserine kinase (COG0083; EC 2.7.1.39): FE773_RS08655 (WP_007473709.1, 293 aa)
  L-homoserine + ATP = O-phospho-L-homoserine + ADP + H(+)
- ThrC, Threonine synthase (COG0498; EC 4.2.3.1): FE773_RS03310 (WP_138323092.1, 505 aa)
  O-phospho-L-homoserine + H2O = L-threonine + phosphate
Not found in this genome: SrkA (COG2334)

Pathway or system: Threonine biosynthesis.
